# Coenzyme metabolism > chlorophyll metabolism > chlorophyll biosynthesis > magnesium-chelatase complex > accessory component GUN4

Organism: Secale cereale
Source: MapMan bin assignment (PLAZA 5.0)

Genes assigned to this bin (1):
- GWHGASIY018885

Identifier: 7.13.1.1.4
Parent bin: Coenzyme metabolism > chlorophyll metabolism > chlorophyll biosynthesis > magnesium-chelatase complex
